AGORA2 Citrobacter amalonaticus FDAARGOS 122: Alanine and aspartate metabolism
Organism: Citrobacter amalonaticus FDAARGOS 122
10 reactions and 13 genes.

reaction | equation | compartment | EC | gene rule | PMID
ALAR: Alanine Racemase | L-alanine <-> D-alanine | cytosol | 5.1.1.1 | Citrobacter_amalonaticus_FDAARGOS_122__.RAST.CDS.1348 or Citrobacter_amalonaticus_FDAARGOS_122__.RAST.CDS.4377 | -
ALAALA: D-alanine--D-alanine ligase (EC 6.3.2.4) | 2 D-alanine + ATP -> ADP + D-Alanyl-D-alanine + H+ + phosphate | cytosol | 6.3.2.4 | - | -
DAAD: D-Amino acid dehydrogenase | D-alanine + FAD + H2O -> FADH2 + Ammonium + Pyruvate | cytosol | 1.4.99.1 | Citrobacter_amalonaticus_FDAARGOS_122__.RAST.CDS.4378 | -
ARGSL: Argininosuccinate Lyase | N(omega)-(L-Arginino)succinate <-> L-arginine + Fumarate | cytosol | 4.3.2.1 | Citrobacter_amalonaticus_FDAARGOS_122__.RAST.CDS.1453 | -
ARGSS: Argininosuccinate Synthase | L-aspartate + ATP + L-citrulline -> AMP + N(omega)-(L-Arginino)succinate + H+ + Diphosphate | cytosol | 6.3.4.5 | Citrobacter_amalonaticus_FDAARGOS_122__.RAST.CDS.2263 | -
ASNS1: Asparagine Synthase (Glutamine-Hydrolysing) | L-aspartate + ATP + L-glutamine + H2O -> AMP + L-asparagine + L-glutamate + H+ + Diphosphate | cytosol | 6.3.5.4 | Citrobacter_amalonaticus_FDAARGOS_122__.RAST.CDS.81 or Citrobacter_amalonaticus_FDAARGOS_122__.RAST.CDS.3138 | -
r0127: L-Asparagine Amidohydrolase / Cyanoamino Acid Metabolism / Nitrogen Metabolism Ec:3.5.1.1 Ec:3.5.1.38 | L-asparagine + H2O -> L-aspartate + Ammonium | cytosol | 3.5.1.38 | Citrobacter_amalonaticus_FDAARGOS_122__.RAST.CDS.2450 | -
ASNS2: asparagine synthetase | L-aspartate + ATP + Ammonium -> AMP + L-asparagine + H+ + Diphosphate | cytosol | 6.3.1.1 | Citrobacter_amalonaticus_FDAARGOS_122__.RAST.CDS.1679 | -
ASPT: L-aspartase | L-aspartate -> Fumarate + Ammonium | cytosol | 4.3.1.1 | Citrobacter_amalonaticus_FDAARGOS_122__.RAST.CDS.1223 or Citrobacter_amalonaticus_FDAARGOS_122__.RAST.CDS.887 | -
ASPTA: Aspartate Transaminase | 2-Oxoglutarate + L-aspartate <-> L-glutamate + Oxaloacetate | cytosol | 2.6.1.1 | Citrobacter_amalonaticus_FDAARGOS_122__.RAST.CDS.2921 or Citrobacter_amalonaticus_FDAARGOS_122__.RAST.CDS.3423 | -

Genes: Citrobacter_amalonaticus_FDAARGOS_122__.RAST.CDS.1348, Citrobacter_amalonaticus_FDAARGOS_122__.RAST.CDS.4377, Citrobacter_amalonaticus_FDAARGOS_122__.RAST.CDS.1453, Citrobacter_amalonaticus_FDAARGOS_122__.RAST.CDS.2263, Citrobacter_amalonaticus_FDAARGOS_122__.RAST.CDS.81, Citrobacter_amalonaticus_FDAARGOS_122__.RAST.CDS.3138, Citrobacter_amalonaticus_FDAARGOS_122__.RAST.CDS.1679, Citrobacter_amalonaticus_FDAARGOS_122__.RAST.CDS.1223, Citrobacter_amalonaticus_FDAARGOS_122__.RAST.CDS.887, Citrobacter_amalonaticus_FDAARGOS_122__.RAST.CDS.2921, Citrobacter_amalonaticus_FDAARGOS_122__.RAST.CDS.3423, Citrobacter_amalonaticus_FDAARGOS_122__.RAST.CDS.4378, Citrobacter_amalonaticus_FDAARGOS_122__.RAST.CDS.2450